Organism: Amborella trichopoda
Source: MapMan bin assignment (PLAZA 5.0)

Genes assigned to this bin (1):
- ATR0815G045

MapMan bin: Phytohormone action > brassinosteroid > conjugation and degradation > brassinosteroid hydroxylase (CYP72B)
Identifier: 11.3.3.2
Parent bin: Phytohormone action > brassinosteroid > conjugation and degradation
